A KEGG organism pathway
Organism: Streptomyces fungicidicus (Prokaryotes > Bacteria > Actinomycetota > Streptomyces)
Genes are placed on KEGG's reference pathway by orthology. The organism may not use every step.

## Reaction sequence 1
1. D-Galactose <=> alpha-D-Galactose (R10619, EC 5.1.3.3). Catalysed by aldose 1-epimerase: CNQ36_10905, CNQ36_10975, CNQ36_18615.
2. alpha-D-Galactose => alpha-D-Galactose 1-phosphate. ATP + alpha-D-Galactose <=> ADP + alpha-D-Galactose 1-phosphate (R01092, EC 2.7.1.6). Catalysed by galactokinase: galK (CNQ36_14330).
3. alpha-D-Galactose 1-phosphate + UDP-glucose <=> UDP-alpha-D-galactose + D-Glucose 1-phosphate. UDP-glucose + alpha-D-Galactose 1-phosphate <=> D-Glucose 1-phosphate + UDP-alpha-D-galactose (R00955, EC 2.7.7.12). Catalysed by UDPglucose--hexose-1-phosphate uridylyltransferase: galT (CNQ36_14340).
4. UDP-alpha-D-galactose <=> UDP-glucose. UDP-glucose <=> UDP-alpha-D-galactose (R00291, EC 5.1.3.2). Catalysed by UDP-glucose 4-epimerase: galE (CNQ36_30950), galE (CNQ36_13620), galE (CNQ36_14335), CNQ36_18250, CNQ36_19780.

## Further reactions
* D-Galactonate => 2-Dehydro-3-deoxy-D-galactonate. D-Galactonate <=> 2-Dehydro-3-deoxy-D-galactonate + H2O (R03033, EC 4.2.1.6). Catalysed by galactonate dehydratase: CNQ36_10945.
* D-Tagatose 6-phosphate <=> D-Tagatose 1,6-bisphosphate. D-Tagatose 6-phosphate + ATP <=> D-Tagatose 1,6-bisphosphate + ADP (R03236, EC 2.7.1.11). Catalysed by ATP-dependent phosphofructokinase / diphosphate-dependent phosphofructokinase: CNQ36_04715, CNQ36_24730.
* Lactose => alpha-D-Glucose + D-Galactose. Lactose + H2O <=> alpha-D-Glucose + D-Galactose (R01678, EC 3.2.1.23). Catalysed by beta-galactosidase: CNQ36_26315, CNQ36_27105.
* alpha-D-Glucose <=> alpha-D-Glucose 6-phosphate. ATP + alpha-D-Glucose <=> ADP + alpha-D-Glucose 6-phosphate (R01786, EC 2.7.1.2). Catalysed by glucokinase: CNQ36_04225, CNQ36_09480, CNQ36_15625, CNQ36_26770, CNQ36_27075.
* Galactan => D-Galactose. Galactan + H2O <=> D-Galactose + Galactan (R01105, EC 3.2.1.23). Catalysed by beta-galactosidase: CNQ36_26315, CNQ36_27105; beta-galactosidase: CNQ36_31275, CNQ36_02140, CNQ36_28450.
* alpha-D-Galactosyl-(1->3)-1D-myo-inositol <=> D-Galactose + myo-Inositol. alpha-D-Galactosyl-(1->3)-1D-myo-inositol + H2O <=> myo-Inositol + D-Galactose (R01194, EC 3.2.1.22). Catalysed by alpha-galactosidase: CNQ36_31055.
* Raffinose => Sucrose. Raffinose + H2O <=> D-Galactose + Sucrose (R01103, EC 3.2.1.22). Catalysed by alpha-galactosidase: CNQ36_31055.
* Sucrose => D-Glucose + D-Fructose. Sucrose + H2O <=> D-Fructose + D-Glucose (R00801, EC 3.2.1.20). Catalysed by alpha-glucosidase: CNQ36_30655, CNQ36_05530, CNQ36_08450, CNQ36_09920, CNQ36_18025.
* Melibiose => D-Galactose + D-Glucose. Melibiose + H2O <=> D-Galactose + D-Glucose (R01101, EC 3.2.1.22). Catalysed by alpha-galactosidase: CNQ36_31055.
* Stachyose => D-Galactose + Raffinose. Stachyose + H2O <=> Raffinose + D-Galactose (R03634, EC 3.2.1.22). Catalysed by alpha-galactosidase: CNQ36_31055.
* D-Gal alpha 1->6D-Gal alpha 1->6D-Glucose => Melibiose + D-Galactose. D-Gal alpha 1->6D-Gal alpha 1->6D-Glucose + H2O <=> D-Galactose + Melibiose (R05549, EC 3.2.1.22). Catalysed by alpha-galactosidase: CNQ36_31055.
* D-Glucose 1-phosphate <=> UDP-glucose. UTP + D-Glucose 1-phosphate <=> Diphosphate + UDP-glucose (R00289, EC 2.7.7.9). Catalysed by UTP--glucose-1-phosphate uridylyltransferase: galU (CNQ36_14570).
* D-Glucose 1-phosphate <=> alpha-D-Glucose 6-phosphate (R00959, EC 5.4.2.2). Catalysed by phosphoglucomutase: CNQ36_32660.
* 3-beta-D-Galactosyl-sn-glycerol <=> Glycerol + D-Galactose. 3-beta-D-Galactosyl-sn-glycerol + H2O <=> D-Galactose + Glycerol (R01104, EC 3.2.1.22). Catalysed by alpha-galactosidase: CNQ36_31055.
* Epimelibiose <=> D-Mannose + D-Galactose. Epimelibiose + H2O <=> D-Mannose + D-Galactose (R01329, EC 3.2.1.22). Catalysed by alpha-galactosidase: CNQ36_31055.
* Melibiitol <=> D-Sorbitol + D-Galactose. Melibiitol + H2O <=> D-Sorbitol + D-Galactose (R02926, EC 3.2.1.22). Catalysed by alpha-galactosidase: CNQ36_31055.

## Compounds on the reference map, across all species
UDP-glucose; D-Glucose; UDP-alpha-D-galactose; D-Fructose 6-phosphate; Sucrose; D-Fructose; D-Glucose 1-phosphate; Glycerone phosphate; Glycerol; D-Glyceraldehyde 3-phosphate; D-Galactose; myo-Inositol; D-Mannose; Lactose; alpha-D-Glucose; alpha-D-Galactose 1-phosphate; Raffinose; D-Glyceraldehyde; alpha-D-Glucose 6-phosphate; D-Sorbitol; D-Tagatose; D-Galactonate; alpha-D-Galactose; D-Tagatose 6-phosphate; D-Galactose 6-phosphate; N-Acetyl-D-galactosamine; 2-Dehydro-3-deoxy-D-galactonate; alpha-D-Galactosyl-(1->3)-1D-myo-inositol; 2-Dehydro-3-deoxy-6-phospho-D-galactonate; Stachyose; Galactitol; D-Galactosamine; D-Galactono-1,5-lactone; D-Galactono-1,4-lactone; UDP-alpha-D-galactofuranose; D-Tagatose 1,6-bisphosphate; Lactose 6'-phosphate; Melibiitol; Epimelibiose; 3-beta-D-Galactosyl-sn-glycerol; Melibiose; D-Gal alpha 1->6D-Gal alpha 1->6D-Glucose; Galactan; Galactitol 1-phosphate; N-Acetyl-D-galactosamine 6-phosphate; D-Galactosamine 6-phosphate

The pathway described above: Galactose metabolism - Streptomyces fungicidicus
KEGG pathway sfug00052
Class: Metabolism > Carbohydrate metabolism

## Modules complete in this genome
* Galactose degradation, Leloir pathway, galactose => alpha-D-glucose-1P (M00632)
* UDP-Gal biosynthesis, Gal => UDP-Gal (M00554)

## Related pathways
* Glycolysis / Gluconeogenesis; Pentose phosphate pathway; Pentose and glucuronate interconversions; Fructose and mannose metabolism; Amino sugar and nucleotide sugar metabolism
